EMBL GEMs Halomonas utahensis P halo: Transport, Outer Membrane Porin
Organism: Halomonas utahensis P halo
58 reactions and 4 genes.
The model file names no subsystems; reactions are grouped by the subsystem or pathway that their identifiers have in BiGG, VMH, KEGG or MetaCyc, so a group may be only a fragment of its pathway.

- 2',3'-Cyclic AMP [extracellular space] ⇌ 2',3'-Cyclic AMP [periplasm]. 23cAMP transport via diffusion (extracellular to periplasm), no gene assigned.
- 2',3'-Cyclic CMP [extracellular space] ⇌ 2',3'-Cyclic CMP [periplasm]. 23cCMP transport via diffusion (extracellular to periplasm), no gene assigned.
- 2',3'-Cyclic GMP [extracellular space] ⇌ 2',3'-Cyclic GMP [periplasm]. 23cGMP transport via diffusion (extracellular to periplasm), no gene assigned.
- 2',3'-Cyclic UMP [extracellular space] ⇌ 2',3'-Cyclic UMP [periplasm]. 23cUMP transport via diffusion (extracellular to periplasm), no gene assigned.
- L-alanine-D-glutamate-meso-2,6-diaminoheptanedioate-D-alanine [extracellular space] ⇌ L-alanine-D-glutamate-meso-2,6-diaminoheptanedioate-D-alanine [periplasm]. LalaDgluMdapDala (pentapeptide) transport via diffusion (extracellular to periplasm), no gene assigned.
- Acetate [extracellular space] ⇌ Acetate [periplasm]. Acetate transport via diffusion (extracellular to periplasm), encoded by WP_077528783.1 or WP_077529913.1.
- L-Alanine [extracellular space] ⇌ L-Alanine [periplasm]. L-alanine transport via diffusion (extracellular to periplasm), no gene assigned.
- L-Arginine [extracellular space] ⇌ L-Arginine [periplasm]. L-arginine transport via diffusion (extracellular to periplasm), no gene assigned.
- Arsenite [extracellular space] ⇌ Arsenite [periplasm]. Arsenite transport via diffusion (extracellular to periplasm), no gene assigned.
- Butyrate (n-C4:0) [extracellular space] ⇌ Butyrate (n-C4:0) [periplasm]. Butyrate transport via diffusion (extracellular to periplasm), encoded by WP_077528783.1 or WP_077529913.1.
- Calcium [extracellular space] ⇌ Calcium [periplasm]. Calcium (Ca+2) transport via diffusion (extracellular to periplasm) (EC 3.6.3.8), encoded by WP_077528783.1 or WP_077529913.1.
- Cadmium [extracellular space] ⇌ Cadmium [periplasm]. Cadmium (Cd+2) transport via diffusion (extracellular to periplasm), encoded by WP_077528783.1 or WP_077529913.1.
- Choline [extracellular space] ⇌ Choline [periplasm]. Choline transport via diffusion (extracellular to periplasm), no gene assigned.
- Chloride [extracellular space] ⇌ Chloride [periplasm]. Chloride (Cl-1) transport via diffusion (extracellular to periplasm), encoded by WP_077528783.1 or WP_077529913.1.
- CO2 [extracellular space] ⇌ CO2 [periplasm]. CO2 transport via diffusion (extracellular to periplasm), encoded by WP_077528783.1 or WP_077529913.1.
- Co2+ [extracellular space] ⇌ Co2+ [periplasm]. Cobalt (Co+2) transport via diffusion (extracellular to periplasm), encoded by WP_077528783.1 or WP_077529913.1.
- Cu2+ [extracellular space] ⇌ Cu2+ [periplasm]. Copper (Cu+2) transport via diffusion (extracellular to periplasm), encoded by WP_077528783.1 or WP_077529913.1.
- Cyanate [extracellular space] ⇌ Cyanate [periplasm]. Cyanate transport via diffusion (extracellular to periplasm), no gene assigned.
- Cytidine [extracellular space] ⇌ Cytidine [periplasm]. Cytidine transport via diffusion (extracellular to periplasm), no gene assigned.
- Decanoate (n-C10:0) [extracellular space] ⇌ Decanoate (n-C10:0) [periplasm]. Decanoate transport via diffusion (extracellular to periplasm), no gene assigned.
- Ethanol [extracellular space] ⇌ Ethanol [periplasm]. Ethanol transport via diffusion (extracellular to periplasm), encoded by WP_077528783.1 or WP_077529913.1.
- Fe2+ [extracellular space] ⇌ Fe2+ [periplasm]. Iron (II) transport via diffusion (extracellular to periplasm), encoded by WP_077528783.1 or WP_077529913.1.
- Fe3+ [extracellular space] ⇌ Fe3+ [periplasm]. Iron (III) transport via diffusion (extracellular to periplasm), encoded by WP_077528783.1 or WP_077529913.1.
- D-Glucose [extracellular space] ⇌ D-Glucose [periplasm]. Glucose transport via diffusion (extracellular to periplasm), no gene assigned.
- D-Glucuronate [extracellular space] ⇌ D-Glucuronate [periplasm]. D-glucuronat transport via diffusion (extracellular to periplasm), encoded by WP_077528783.1 or WP_077529913.1.
- Glycerol [extracellular space] ⇌ Glycerol [periplasm]. Glycerol transport via diffusion (extracellular to periplasm), encoded by WP_077528783.1 or WP_077529913.1.
- Glycine [extracellular space] ⇌ Glycine [periplasm]. Glycine transport via diffusion (extracellular to periplasm), no gene assigned.
- H2O [extracellular space] ⇌ H2O [periplasm]. H2O transport via diffusion (extracellular to periplasm), encoded by WP_077528783.1 or WP_077529913.1 or WP_077530815.1 (can also be spontaneous).
- H2 [extracellular space] ⇌ H2 [periplasm]. Hydrogen transport via diffusion (extracellular to periplasm), encoded by WP_077528783.1 or WP_077529913.1.
- H+ [extracellular space] ⇌ H+ [periplasm]. Proton transport via diffusion (extracellular to periplasm), encoded by WP_077528783.1 or WP_077529913.1.
- Hypoxanthine [extracellular space] ⇌ Hypoxanthine [periplasm]. Hypoxanthine transport via diffusion (extracellular to periplasm), encoded by WP_077528783.1 or WP_077529913.1.
- L-Isoleucine [extracellular space] ⇌ L-Isoleucine [periplasm]. L-isoleucine transport via diffusion (extracellular to periplasm), encoded by WP_077528783.1 or WP_077529913.1.
- Potassium [extracellular space] ⇌ Potassium [periplasm]. Potassium transport via diffusion (extracellular to periplasm), encoded by WP_077528783.1 or WP_077529913.1.
- L-Leucine [extracellular space] ⇌ L-Leucine [periplasm]. L-leucine transport via diffusion (extracellular to periplasm), encoded by WP_077528783.1 or WP_077529913.1.
- L-Lysine [extracellular space] ⇌ L-Lysine [periplasm]. L-lysine transport via diffusion (extracellular to periplasm), encoded by WP_077528783.1 or WP_077529913.1.
- Methanol [extracellular space] ⇌ Methanol [periplasm]. Methanol transport via diffusion (extracellular to periplasm), encoded by WP_077528783.1 or WP_077529913.1.
- Magnesium [extracellular space] ⇌ Magnesium [periplasm]. Magnesium (Mg+2) transport via diffusion (extracellular to periplasm), encoded by WP_077528783.1 or WP_077529913.1.
- Mn2+ [extracellular space] ⇌ Mn2+ [periplasm]. Manganese (Mn+2) transport via diffusion (extracellular to periplasm), encoded by WP_077528783.1 or WP_077529913.1.
- Molybdate [extracellular space] ⇌ Molybdate [periplasm]. Molybdate transport via diffusion (extracellular to periplasm), encoded by WP_077528783.1 or WP_077529913.1.
- Nitrous oxide [extracellular space] ⇌ Nitrous oxide [periplasm]. Nitrious oxide transport via diffusion (extracellular to periplasm), no gene assigned.
- Sodium [extracellular space] ⇌ Sodium [periplasm]. Sodium transport via diffusion (extracellular to periplasm), encoded by WP_077528783.1 or WP_077529913.1.
- Ammonium [extracellular space] ⇌ Ammonium [periplasm]. Ammonia transport via diffusion (extracellular to periplasm), encoded by WP_077528783.1 or WP_077529913.1 (can also be spontaneous).
- Nickel [extracellular space] ⇌ Nickel [periplasm]. Nickel transport via diffusion (extracellular to periplasm), encoded by WP_077528783.1 or WP_077529913.1.
- Nitrite [extracellular space] ⇌ Nitrite [periplasm]. Nitrite transport via diffusion (extracellular to periplasm), encoded by WP_077528783.1 or WP_077529913.1.
- Nitrate [extracellular space] ⇌ Nitrate [periplasm]. Nitrate transport via diffusion (extracellular to periplasm), encoded by WP_077528783.1 or WP_077529913.1.
- Octanoate (n-C8:0) [extracellular space] ⇌ Octanoate (n-C8:0) [periplasm]. Octanoate transport via diffusion (extracellular to periplasm), no gene assigned.
- Ornithine [extracellular space] ⇌ Ornithine [periplasm]. Ornithine transport via diffusion (extracellular to periplasm), no gene assigned.
- Phosphate [extracellular space] ⇌ Phosphate [periplasm]. Phosphate transport via diffusion (extracellular to periplasm), encoded by WP_077528783.1 or WP_077529913.1.
- Propionate (n-C3:0) [extracellular space] ⇌ Propionate (n-C3:0) [periplasm]. Propionate transport via diffusion, encoded by WP_077528783.1 or WP_077529913.1.
- L-Prolinylglycine [extracellular space] ⇌ L-Prolinylglycine [periplasm]. L-Prolinylglycine transport via diffusion (extracellular to periplasm), no gene assigned.
- Putrescine [extracellular space] ⇌ Putrescine [periplasm]. Putrescine transport via diffusion (extracellular to periplasm), no gene assigned.
- Pyruvate [extracellular space] ⇌ Pyruvate [periplasm]. Pyruvate transport via diffusion (extracellular to periplasm), encoded by WP_077528783.1 or WP_077529913.1.
- Sulfate [extracellular space] ⇌ Sulfate [periplasm]. Sulfate transport via diffusion (extracellular to periplasm), encoded by WP_077528783.1 or WP_077529913.1.
- Sucrose [extracellular space] ⇌ Sucrose [periplasm]. Sucrose transport transport via diffusion (extracellular to periplasm), encoded by WP_077531127.1.
- Taurine [extracellular space] ⇌ Taurine [periplasm]. Taurine transport via diffusion (extracellular to periplasm), encoded by WP_077528783.1 or WP_077529913.1.
- Thiosulfate [extracellular space] ⇌ Thiosulfate [periplasm]. Thiosulfate transport via diffusion (extracellular to periplasm), encoded by WP_077528783.1 or WP_077529913.1.
- L-Valine [extracellular space] ⇌ L-Valine [periplasm]. L-valine transport via diffusion (extracellular to periplasm), encoded by WP_077528783.1 or WP_077529913.1.
- Zinc [extracellular space] ⇌ Zinc [periplasm]. Zinc (Zn+2) transport via diffusion (extracellular to periplasm), encoded by WP_077528783.1 or WP_077529913.1.

Genes: WP_077528783.1, WP_077529913.1, WP_077530815.1, WP_077531127.1